Nitrogen metabolism - Trinickia caryophylli
KEGG pathway tcar00910
Organism: Trinickia caryophylli (Prokaryotes > Bacteria > Betaproteobacteria > Trinickia)
Derived from the reference map by orthology, which does not show that the pathway is active here.
Class: Metabolism > Energy metabolism

Assimilatory nitrate reduction, nitrate => ammonia (module M00531, complete in this genome):
1. Nitrate <=> Nitrite. Nitrite + Acceptor + H2O <=> Nitrate + Reduced acceptor (R00798, EC 1.7.99.-). Catalysed by nitrate reductase / nitrite oxidoreductase, alpha subunit: U0034_11355; nitrate reductase / nitrite oxidoreductase, beta subunit: narH (U0034_11350); assimilatory nitrate reductase catalytic subunit: U0034_20205; nitrate reductase gamma subunit: narI (U0034_11340).
2. Nitrite => Ammonia. Ammonia + 3 NAD+ + 2 H2O <=> Nitrite + 3 NADH + 3 H+ (R00787, EC 1.7.1.4). Catalysed by nitrite reductase [NAD(P)H] small subunit: nirD (U0034_20210); nitrite reductase [NAD(P)H] large subunit: nirB (U0034_20215). Alternatively: Ammonia + 3 NADP+ + 2 H2O <=> Nitrite + 3 NADPH + 3 H+ (R00789, EC 1.7.1.4). Catalysed by nitrite reductase [NAD(P)H] small subunit: nirD; nitrite reductase [NAD(P)H] large subunit: nirB.

Denitrification, nitrate => nitrogen (module M00529, partly present):
1. Nitrate <=> Nitrite. Reaction R00798 (U0034_11355, narH, U0034_20205, narI), as in step 1 of module M00531.
2. Nitrite => Nitric oxide. Nitric oxide + H2O + Ferricytochrome c <=> Nitrite + Ferrocytochrome c + H+ (R00783, EC 1.7.2.1). Catalysed by nitrite reductase (NO-forming): nirK (U0034_18820). Alternatively: Nitric oxide + H2O + Oxidized azurin <=> Nitrite + Reduced azurin + H+ (R00785, EC 1.7.2.1). Catalysed by nitrite reductase (NO-forming): nirK.
3. Nitric oxide => Nitrous oxide. 2 Nitric oxide + 2 Ferrocytochrome c + 2 H+ <=> Nitrous oxide + 2 Ferricytochrome c + H2O (R00294, EC 1.7.2.5). Catalysed by nitric oxide reductase subunit B: U0034_23890.
4. Nitrous oxide => Nitrogen. Nitrogen + 2 Ferricytochrome c + H2O <=> Nitrous oxide + 2 Ferrocytochrome c + 2 H+ (R02804, EC 1.7.2.4). Catalysed by nitrous-oxide reductase: nosZ (U0034_10860).

Further reactions:
- Nitrogen => Ammonia. 16 ATP + Nitrogen + 8 Reduced ferredoxin + 8 H+ + 16 H2O <=> 16 Orthophosphate + 16 ADP + 8 Oxidized ferredoxin + 2 Ammonia + Hydrogen (R05185, EC 1.18.6.1). Catalysed by nitrogenase molybdenum-iron protein alpha chain: nifD (U0034_27560); nitrogenase iron protein NifH: nifH (U0034_27555); nitrogenase molybdenum-iron protein beta chain: nifK (U0034_27565).
- Nitrate => Nitrite. Nitrate + Hydroquinone <=> Nitrite + Quinone + H2O (R09497, EC 1.7.5.1). Catalysed by nitrate reductase / nitrite oxidoreductase, alpha subunit: U0034_11355; nitrate reductase / nitrite oxidoreductase, beta subunit: narH; nitrate reductase gamma subunit: narI.
- Carbamoyl phosphate => Carbamate. ATP + Carbamate <=> ADP + Carbamoyl phosphate (R01395, EC 2.7.2.2). Catalysed by carbamate kinase: U0034_10285.
- Ammonia => L-Glutamine. ATP + L-Glutamate + Ammonia <=> ADP + Orthophosphate + L-Glutamine (R00253, EC 6.3.1.2). Catalysed by glutamine synthetase: glnA (U0034_03020), U0034_17620, U0034_22665.
- L-Glutamate <=> Ammonia. L-Glutamate + NAD+ + H2O <=> 2-Oxoglutarate + Ammonia + NADH + H+ (R00243, EC 1.4.1.2, 1.4.1.3). Catalysed by glutamate dehydrogenase (NAD(P)+): U0034_06475; glutamate dehydrogenase: U0034_23030.
- L-Glutamate <=> Ammonia. L-Glutamate + NADP+ + H2O <=> 2-Oxoglutarate + Ammonia + NADPH + H+ (R00248, EC 1.4.1.13, 1.4.1.3). Catalysed by glutamate dehydrogenase (NAD(P)+): U0034_06475; glutamate synthase (NADPH) large chain: U0034_07800; glutamate synthase (NADPH) small chain: U0034_07795.
- L-Glutamine => L-Glutamate. 2 L-Glutamate + NADP+ <=> L-Glutamine + 2-Oxoglutarate + NADPH + H+ (R00114, EC 1.4.1.13). Catalysed by glutamate synthase (NADPH) large chain: U0034_07800; glutamate synthase (NADPH) small chain: U0034_07795.
- CO2 => HCO3-. HCO3- + H+ <=> CO2 + H2O (R10092, EC 4.2.1.1). Catalysed by carbonic anhydrase: can (U0034_11550), U0034_14770.
- 2-Nitropropane => Nitrite. Ethylnitronate + Oxygen + Reduced FMN <=> Acetaldehyde + Nitrite + FMN + H2O (R00025, EC 1.13.12.16). Catalysed by nitronate monooxygenase: U0034_00210, U0034_11465, U0034_19380.
- Nitrile => Ammonia. Nitrile + 2 H2O <=> Carboxylate + Ammonia (R00540, EC 3.5.5.1). Catalysed by nitrilase: U0034_03700.

Other genes on the map:
- U0034_06485: MFS transporter [K02575]
- U0034_11360: NarK family nitrate/nitrite MFS transporter [K02575]

Modules complete in this genome:
- Assimilatory nitrate reduction, nitrate => ammonia (M00531)
- Nitrogen fixation, nitrogen => ammonia (M00175)
